# Prkacb
Organism: Rattus norvegicus (translated from human by orthology)
Evidence: text mining, prediction, high-throughput screens or automatic expansion of pathway diagrams; not curated as such by hand
Identifier: P68182
Protein name: cAMP-dependent protein kinase catalytic subunit beta

Text-mined or predicted regulation:
1. Phosphorylation at Thr196 by Dyrk1b [PhosphoNetworks]
2. Phosphorylation at Thr198 by Bmpr1a [PhosphoNetworks]; Dclk1 [PhosphoNetworks]